AGORA2 Selenomonas sp F0473: CoA synthesis
Organism: Selenomonas sp F0473
8 reactions and 6 genes.

- apoprotein + CoA -> acyl carrier protein + H+ + adenosine 3,5-bismonophosphate(4-) in the cytosol. acyl-carrier protein synthase (EC 2.7.8.7), encoded by HMPREF9161_RS08610.
- 2-Dehydropantoate + H+ + NADPH <-> NADP+ + (R)-Pantoate in the cytosol. 2 dehydropantoate 2 reductase (EC 1.1.1.169), encoded by HMPREF9161_RS07725.
- ATP + (R)-Pantothenate -> D-4-Phosphopantothenate + ADP + H+ in the cytosol. Pantothenate Kinase (EC 2.7.1.33), encoded by HMPREF9161_RS02840.
- D-4-Phosphopantothenate + ATP + L-cysteine -> N-((R)-4-Phosphopantothenoyl)-L-cysteine + AMP + H+ + Diphosphate in the cytosol. Phosphopantothenate-Cysteine Ligase (EC 6.3.2.-, 6.3.2.5), encoded by HMPREF9161_RS08140.
- N-((R)-4-Phosphopantothenoyl)-L-cysteine + H+ -> CO2 + Pantetheine 4-phosphate in the cytosol. Phosphopantothenoylcysteine Decarboxylase (EC 4.1.1.36), encoded by HMPREF9161_RS08140 and HMPREF9161_RS08140.
- ATP + H+ + Pantetheine 4-phosphate -> Dephospho-CoA + Diphosphate in the cytosol. Phosphopantetheine Adenylyltransferase (Ec 2.7.7.3), encoded by HMPREF9161_RS09420.
- ATP + Dephospho-CoA -> ADP + CoA + H+ in the cytosol. Dephospho Coenzyme A Kinase (EC 2.7.1.24), encoded by HMPREF9161_RS04495.
- D-4-Phosphopantothenate + CTP + L-cysteine -> N-((R)-4-Phosphopantothenoyl)-L-cysteine + CMP + H+ + Diphosphate in the cytosol. (R)-4-Phosphopantothenate:L-Cysteine Ligase Ec:6.3.2.5, encoded by HMPREF9161_RS08140.

Genes: HMPREF9161_RS08610, HMPREF9161_RS04495, HMPREF9161_RS07725, HMPREF9161_RS02840, HMPREF9161_RS08140, HMPREF9161_RS09420